Glycerophospholipid metabolism in Adlercreutzia muris DSM 29508 (part 2 of 2)
Subsystem of AGORA2 Adlercreutzia muris DSM 29508, a genome-scale metabolic model of Adlercreutzia muris DSM 29508, version 2.01. It holds 153 reactions and 13 genes.

78. isotetradecanoyl-glycerol-3-phosphate O-acyltransferase (G3PATI14), EC 2.3.1.15
   Glycerol 3-phosphate + H+ + fa1coa,Iso-C14:0 CoA Isotetradecanoyl-CoA → 1-isotetradecanoyl-sn-glycerol 3-phosphate (12-methyl-tridecanoyl, iso-C14) + CoA  (cytosol)
   Genes: Adlercreutzia_muris_DSM_29508.RAST.CDS.1724 and Adlercreutzia_muris_DSM_29508.RAST.CDS.2076
   MetaNetX MNXR28664

79. isotetradecanoyl-1-acylglycerol-3-phosphate O-acyltransferase (ACOAAGPATI14), EC 2.3.1.51
   1-isotetradecanoyl-sn-glycerol 3-phosphate (12-methyl-tridecanoyl, iso-C14) + fa1coa,Iso-C14:0 CoA Isotetradecanoyl-CoA → CoA + H+ + 1,2-diisotetradecanoyl-sn-glycerol 3-phosphate (12-methyl-tridecanoyl, iso-C14)  (cytosol)
   Genes: Adlercreutzia_muris_DSM_29508.RAST.CDS.1720
   MetaNetX MNXR28673

80. isotetradecanoyl-phosphatidate cytidylyltransferase (DASYNI14), EC 2.7.7.41
   CTP + H+ + 1,2-diisotetradecanoyl-sn-glycerol 3-phosphate (12-methyl-tridecanoyl, iso-C14) → CDP-1,2-diisotetradecanoylglycerol (12-methyl-tridecanoyl, iso-C14) + Diphosphate  (cytosol)
   Genes: Adlercreutzia_muris_DSM_29508.RAST.CDS.107
   MetaNetX MNXR80503

81. isotetradecanoyl-CDPdiacylglycerolsn-glycerol-3-phosphate 3-phosphatidyltransferase (PGSAI14), EC 2.7.8.5
   CDP-1,2-diisotetradecanoylglycerol (12-methyl-tridecanoyl, iso-C14) + Glycerol 3-phosphate → CMP + H+ + Phosphatidylglycerophosphate (12-methyltridecanoyl, iso-C14)  (cytosol)
   Genes: Adlercreutzia_muris_DSM_29508.RAST.CDS.1744 or Adlercreutzia_muris_DSM_29508.RAST.CDS.1803
   MetaNetX MNXR28718

82. isotetradecanoyl-Phosphatidylglycerophosphate phosphohydrolase (PGPPI14), EC 3.1.3.27
   H2O + Phosphatidylglycerophosphate (12-methyltridecanoyl, iso-C14) → Phosphatidylglycerol (12-methyltridecanoyl, iso-C14) + phosphate  (cytosol)
   Genes: Adlercreutzia_muris_DSM_29508.RAST.CDS.1
   MetaNetX MNXR28724

83. isopentadecanoyl-glycerol-3-phosphate O-acyltransferase (G3PATI15), EC 2.3.1.15
   Glycerol 3-phosphate + H+ + fa3coa,Iso-C15:0 CoA Isopentadecanoyl-CoA → 1-isopentadecanoyl-sn-glycerol 3-phosphate (13-methyl-tetradecanoyl, iso-C15) + CoA  (cytosol)
   Genes: Adlercreutzia_muris_DSM_29508.RAST.CDS.1724 and Adlercreutzia_muris_DSM_29508.RAST.CDS.2076
   MetaNetX MNXR28665

84. isopentadecanoyl-1-acylglycerol-3-phosphate O-acyltransferase (ACOAAGPATI15), EC 2.3.1.51
   1-isopentadecanoyl-sn-glycerol 3-phosphate (13-methyl-tetradecanoyl, iso-C15) + fa3coa,Iso-C15:0 CoA Isopentadecanoyl-CoA → CoA + H+ + 1,2-diisopentadecanoyl-sn-glycerol 3-phosphate (13-methyl-tetradecanoyl, iso-C15)  (cytosol)
   Genes: Adlercreutzia_muris_DSM_29508.RAST.CDS.1720
   MetaNetX MNXR28674

85. isopentadecanoyl-phosphatidate cytidylyltransferase (DASYNI15), EC 2.7.7.41
   CTP + H+ + 1,2-diisopentadecanoyl-sn-glycerol 3-phosphate (13-methyl-tetradecanoyl, iso-C15) → CDP-1,2-diisopentadecanoylglycerol (13-methyl-tetradecanoyl, iso-C15) + Diphosphate  (cytosol)
   Genes: Adlercreutzia_muris_DSM_29508.RAST.CDS.107
   MetaNetX MNXR80504

86. isopentadecanoyl-CDPdiacylglycerolsn-glycerol-3-phosphate 3-phosphatidyltransferase (PGSAI15), EC 2.7.8.5
   CDP-1,2-diisopentadecanoylglycerol (13-methyl-tetradecanoyl, iso-C15) + Glycerol 3-phosphate → CMP + H+ + Phosphatidylglycerophosphate (13-methyltetradecanoyl, iso-C15)  (cytosol)
   Genes: Adlercreutzia_muris_DSM_29508.RAST.CDS.1744 or Adlercreutzia_muris_DSM_29508.RAST.CDS.1803
   MetaNetX MNXR28719

87. isopentadecanoyl-Phosphatidylglycerophosphate phosphohydrolase (PGPPI15), EC 3.1.3.27
   H2O + Phosphatidylglycerophosphate (13-methyltetradecanoyl, iso-C15) → Phosphatidylglycerol (13-methyltetradecanoyl, iso-C15) + phosphate  (cytosol)
   Genes: Adlercreutzia_muris_DSM_29508.RAST.CDS.1
   MetaNetX MNXR28725

88. isohexadecanoyl-glycerol-3-phosphate O-acyltransferase (G3PATI16), EC 2.3.1.15
   Glycerol 3-phosphate + H+ + fa6coa,Iso-C16:0 CoA Isohexadecanoyl-CoA → 1-isohexadecanoyl-sn-glycerol 3-phosphate (14-methyl-pentadecanoyl, iso-C16) + CoA  (cytosol)
   Genes: Adlercreutzia_muris_DSM_29508.RAST.CDS.1724 and Adlercreutzia_muris_DSM_29508.RAST.CDS.2076
   MetaNetX MNXR28667

89. isohexadecanoyl-1-acylglycerol-3-phosphate O-acyltransferase (ACOAAGPATI16), EC 2.3.1.51
   1-isohexadecanoyl-sn-glycerol 3-phosphate (14-methyl-pentadecanoyl, iso-C16) + fa6coa,Iso-C16:0 CoA Isohexadecanoyl-CoA → CoA + H+ + 1,2-diisohexadecanoyl-sn-glycerol 3-phosphate (14-methyl-pentadecanoyl, iso-C16)  (cytosol)
   Genes: Adlercreutzia_muris_DSM_29508.RAST.CDS.1720
   MetaNetX MNXR28676

90. isohexadecanoyl-phosphatidate cytidylyltransferase (DASYNI16), EC 2.7.7.41
   CTP + H+ + 1,2-diisohexadecanoyl-sn-glycerol 3-phosphate (14-methyl-pentadecanoyl, iso-C16) → CDP-1,2-diisohexadecanoylglycerol (14-methyl-pentadecanoyl, iso-C16) + Diphosphate  (cytosol)
   Genes: Adlercreutzia_muris_DSM_29508.RAST.CDS.107
   MetaNetX MNXR80506

91. isohexadecanoyl-CDPdiacylglycerolsn-glycerol-3-phosphate 3-phosphatidyltransferase (PGSAI16), EC 2.7.8.5
   CDP-1,2-diisohexadecanoylglycerol (14-methyl-pentadecanoyl, iso-C16) + Glycerol 3-phosphate → CMP + H+ + Phosphatidylglycerophosphate (14-methylpentadecanoyl, iso-C16)  (cytosol)
   Genes: Adlercreutzia_muris_DSM_29508.RAST.CDS.1803 or Adlercreutzia_muris_DSM_29508.RAST.CDS.1744
   MetaNetX MNXR28721

92. isohexadecanoyl-Phosphatidylglycerophosphate phosphohydrolase (PGPPI16), EC 3.1.3.27
   H2O + Phosphatidylglycerophosphate (14-methylpentadecanoyl, iso-C16) → Phosphatidylglycerol (14-methylpentadecanoyl, iso-C16) + phosphate  (cytosol)
   Genes: Adlercreutzia_muris_DSM_29508.RAST.CDS.1
   MetaNetX MNXR28727

93. isoheptadecanoyl-glycerol-3-phosphate O-acyltransferase (G3PATI17), EC 2.3.1.15
   Glycerol 3-phosphate + fa11coa, Iso-C17:0 CoA Isoheptadecanoyl-CoA → 1-isoheptadecanoyl-sn-glycerol 3-phosphate (15-methyl-hexadecanoyl, iso-C17) + CoA  (cytosol)
   Genes: Adlercreutzia_muris_DSM_29508.RAST.CDS.2076 and Adlercreutzia_muris_DSM_29508.RAST.CDS.1724
   MetaNetX MNXR28662

94. isoheptadecanoyl-1-acylglycerol-3-phosphate O-acyltransferase (ACOAAGPATI17), EC 2.3.1.51
   1-isoheptadecanoyl-sn-glycerol 3-phosphate (15-methyl-hexadecanoyl, iso-C17) + fa11coa, Iso-C17:0 CoA Isoheptadecanoyl-CoA → CoA + 1,2-diisoheptadecanoyl-sn-glycerol 3-phosphate (15-methyl-hexadecanoyl, iso-C17)  (cytosol)
   Genes: Adlercreutzia_muris_DSM_29508.RAST.CDS.1720
   MetaNetX MNXR28672

95. isoheptadecanoyl-phosphatidate cytidylyltransferase (DASYNI17), EC 2.7.7.41
   CTP + H+ + 1,2-diisoheptadecanoyl-sn-glycerol 3-phosphate (15-methyl-hexadecanoyl, iso-C17) → CDP-1,2-diisoheptadecanoylglycerol (15-methyl-hexadecanoyl, iso-C17) + Diphosphate  (cytosol)
   Genes: Adlercreutzia_muris_DSM_29508.RAST.CDS.107
   MetaNetX MNXR80501

96. isoheptadecanoyl-CDPdiacylglycerolsn-glycerol-3-phosphate 3-phosphatidyltransferase (PGSAI17), EC 2.7.8.5
   CDP-1,2-diisoheptadecanoylglycerol (15-methyl-hexadecanoyl, iso-C17) + Glycerol 3-phosphate → CMP + H+ + Phosphatidylglycerophosphate (15-methyl-hexadecanoyl, iso-C17)  (cytosol)
   Genes: Adlercreutzia_muris_DSM_29508.RAST.CDS.1803 or Adlercreutzia_muris_DSM_29508.RAST.CDS.1744
   MetaNetX MNXR28716

97. isoheptadecanoyl-Phosphatidylglycerophosphate phosphohydrolase (PGPPI17), EC 3.1.3.27
   H2O + Phosphatidylglycerophosphate (15-methyl-hexadecanoyl, iso-C17) → Phosphatidylglycerol (15-methyl-hexadecanoyl, iso-C17) + phosphate  (cytosol)
   Genes: Adlercreutzia_muris_DSM_29508.RAST.CDS.1
   MetaNetX MNXR28722

98. isoheptadecanoyl-CDPdiacylglycerol-serine O-phosphatidyltransferase (PSSAI17), EC 2.7.8.8
   CDP-1,2-diisoheptadecanoylglycerol (15-methyl-hexadecanoyl, iso-C17) + L-serine → CMP + H+ + Phosphatidylserine (15-methyl-hexadecanoyl, iso-C17)  (cytosol)
   MetaNetX MNXR28683

99. isoheptadecanoyl-phosphatidylserine decarboxylase (PSDI17), EC 4.1.1.65
   H+ + Phosphatidylserine (15-methyl-hexadecanoyl, iso-C17) → CO2 + Phosphatidylethanolamine (15-methyl-hexadecanoyl, iso-C17)  (cytosol)
   MetaNetX MNXR28689

100. isoheptadecanoyl-phosphatidic acid phosphatase (PAI17P), EC 3.1.3.4
   H2O + 1,2-diisoheptadecanoyl-sn-glycerol 3-phosphate (15-methyl-hexadecanoyl, iso-C17) → 1,2-Diisoheptadecanoyl-sn-glycerol + phosphate  (cytosol)
   MetaNetX MNXR28695

101. isoheptadecanoyl-Diacylglycerol kinase (IHDGK), EC 2.7.1.107
   1,2-Diisoheptadecanoyl-sn-glycerol + ATP → ADP + H+ + 1,2-diisoheptadecanoyl-sn-glycerol 3-phosphate (15-methyl-hexadecanoyl, iso-C17)  (cytosol)
   Genes: Adlercreutzia_muris_DSM_29508.RAST.CDS.875
   MetaNetX MNXR28710

102. glycerol-3-phosphate cytidylyltransferase (G3PCT), EC 2.7.7.39
   CTP + Glycerol 3-phosphate + H+ → CDPglycerol + Diphosphate  (cytosol)
   MetaNetX MNXR99874

103. Glycerol-3-Phosphate Dehydrogenase (NAD) (G3PD1), EC 1.1.1.94
   Glycerol 3-phosphate + NAD+ ⇌ Dihydroxyacetone phosphate + H+ + NADH  (cytosol)
   Genes: Adlercreutzia_muris_DSM_29508.RAST.CDS.1725
   MetaNetX MNXR2438

104. Alkaline Phosphatase (ALKP), EC 3.1.3.1
   Dihydroxyacetone phosphate + H2O → glycerone + phosphate  (cytosol)
   Genes: Adlercreutzia_muris_DSM_29508.RAST.CDS.402
   MetaNetX MNXR662

105. glycerol-3-phosphate dehydrogenase (NADP) (G3PD2), EC 1.1.1.94
   Glycerol 3-phosphate + NADP+ → Dihydroxyacetone phosphate + H+ + NADPH  (cytosol)
   Genes: Adlercreutzia_muris_DSM_29508.RAST.CDS.1725
   Rhea 11099; KEGG R00844; MetaNetX MNXR99877

106. Phosphatidylserine syntase (n-C18:0) (PSSA180), EC 2.7.8.8
   CDP-1,2-dioctadecanoylglycerol + L-serine → CMP + H+ + phosphatidylserine (dioctadecanoyl, n-C18:0)  (cytosol)
   MetaNetX MNXR69817

107. Phosphatidylserine decarboxylase (n-C18:0) (PSD180), EC 4.1.1.65
   H+ + phosphatidylserine (dioctadecanoyl, n-C18:0) → CO2 + phosphatidylethanolamine (dioctadecanoyl, n-C18:0)  (cytosol)
   MetaNetX MNXR69806

108. diacylglycerol kinase (n-C12:0) (DAGK120), EC 2.7.1.107
   1,2-Diacyl-sn-glycerol (didodecanoyl, n-C12:0) + ATP → ADP + H+ + 1,2-didodecanoyl-sn-glycerol 3-phosphate  (cytosol)
   Genes: Adlercreutzia_muris_DSM_29508.RAST.CDS.875
   MetaNetX MNXR94179

109. diacylglycerol kinase (n-C14:0) (DAGK140), EC 2.7.1.107
   1,2-Diacyl-sn-glycerol (ditetradecanoyl, n-C14:0) + ATP → ADP + H+ + 1,2-ditetradecanoyl-sn-glycerol 3-phosphate  (cytosol)
   Genes: Adlercreutzia_muris_DSM_29508.RAST.CDS.875
   MetaNetX MNXR94180

110. diacylglycerol kinase (n-C14:1) (DAGK141), EC 2.7.1.107
   1,2-Diacyl-sn-glycerol (ditetradec-7-enoyl, n-C14:1) + ATP → ADP + H+ + 1,2-ditetradec-7-enoyl-sn-glycerol 3-phosphate  (cytosol)
   Genes: Adlercreutzia_muris_DSM_29508.RAST.CDS.875
   MetaNetX MNXR94181

111. diacylglycerol kinase (n-C16:0) (DAGK160), EC 2.7.1.107
   1,2-Diacyl-sn-glycerol (dihexadecanoyl, n-C16:0) + ATP → ADP + H+ + 1,2-dihexadecanoyl-sn-glycerol 3-phosphate  (cytosol)
   Genes: Adlercreutzia_muris_DSM_29508.RAST.CDS.875
   MetaNetX MNXR82117

112. diacylglycerol kinase (n-C16:1) (DAGK161), EC 2.7.1.107
   1,2-Diacyl-sn-glycerol (dihexadec-9-enoyl, n-C16:1) + ATP → ADP + H+ + 1,2-dihexadec-9-enoyl-sn-glycerol 3-phosphate  (cytosol)
   Genes: Adlercreutzia_muris_DSM_29508.RAST.CDS.875
   MetaNetX MNXR94182

113. diacylglycerol kinase (n-C18:0) (DAGK180), EC 2.7.1.107
   1,2-Diacyl-sn-glycerol (dioctadecanoyl, n-C18:0) + ATP → ADP + H+ + 1,2-dioctadecanoyl-sn-glycerol 3-phosphate  (cytosol)
   Genes: Adlercreutzia_muris_DSM_29508.RAST.CDS.875
   MetaNetX MNXR94183

114. diacylglycerol kinase (n-C18:1) (DAGK181), EC 2.7.1.107
   1,2-Diacyl-sn-glycerol (dioctadec-11-enoyl, n-C18:1) + ATP → ADP + H+ + 1,2-dioctadec-11-enoyl-sn-glycerol 3-phosphate  (cytosol)
   Genes: Adlercreutzia_muris_DSM_29508.RAST.CDS.875
   MetaNetX MNXR94184

115. anteisopentadecanoyl-Diacylglycerol kinase (IAPDGK), EC 2.7.1.107
   1,2-Dianteisopentadecanoyl-sn-glycerol + ATP → ADP + H+ + 1,2-dianteisopentadecanoyl-sn-glycerol 3-phosphate (12-methyl-tetradecanoyl, anteiso-C15)  (cytosol)
   Genes: Adlercreutzia_muris_DSM_29508.RAST.CDS.875
   MetaNetX MNXR28714

116. isohexadecanoyl-Diacylglycerol kinase (IHXDGK), EC 2.7.1.107
   1,2-Diisohexadecanoyl-sn-glycerol + ATP → ADP + H+ + 1,2-diisohexadecanoyl-sn-glycerol 3-phosphate (14-methyl-pentadecanoyl, iso-C16)  (cytosol)
   Genes: Adlercreutzia_muris_DSM_29508.RAST.CDS.875
   MetaNetX MNXR28715

117. isopentadecanoyl-Diacylglycerol kinase (IPDGK), EC 2.7.1.107
   1,2-Diisopentadecanoyl-sn-glycerol + ATP → ADP + H+ + 1,2-diisopentadecanoyl-sn-glycerol 3-phosphate (13-methyl-tetradecanoyl, iso-C15)  (cytosol)
   Genes: Adlercreutzia_muris_DSM_29508.RAST.CDS.875
   MetaNetX MNXR28713

118. isotetradecanoyl-Diacylglycerol kinase (ITDGK), EC 2.7.1.107
   1,2-Diisotetradecanoyl-sn-glycerol + ATP → ADP + H+ + 1,2-diisotetradecanoyl-sn-glycerol 3-phosphate (12-methyl-tridecanoyl, iso-C14)  (cytosol)
   Genes: Adlercreutzia_muris_DSM_29508.RAST.CDS.875
   MetaNetX MNXR28712

119. Lysophospholipase L1 (2-acylglycerophosphoethanolamine, n-C12:0) (LPLIPAL1E120), EC 3.1.1.5
   1-Acyl-sn-glycero-3-phosphoethanolamine (n-C12:0) + H2O → laurate + sn-Glycero-3-phosphoethanolamine + H+  (cytosol)
   Genes: Adlercreutzia_muris_DSM_29508.RAST.CDS.498
   MetaNetX MNXR94194

120. Lysophospholipase L1 (2-acylglycerophosphoethanolamine, n-C14:0) (LPLIPAL1E140), EC 3.1.1.5
   1-Acyl-sn-glycero-3-phosphoethanolamine (n-C14:0) + H2O → sn-Glycero-3-phosphoethanolamine + H+ + tetradecanoate (n-C14:0)  (cytosol)
   Genes: Adlercreutzia_muris_DSM_29508.RAST.CDS.498
   MetaNetX MNXR3277

121. Lysophospholipase L1 (2-acylglycerophosphoethanolamine, n-C14:1) (LPLIPAL1E141), EC 3.1.1.5
   1-Acyl-sn-glycero-3-phosphoethanolamine (n-C14:1) + H2O → sn-Glycero-3-phosphoethanolamine + H+ + tetradecenoate (n-C14:1)  (cytosol)
   Genes: Adlercreutzia_muris_DSM_29508.RAST.CDS.498
   MetaNetX MNXR94195

122. Lysophospholipase L1 (2-acylglycerophosphoethanolamine, n-C16:0) (LPLIPAL1E160), EC 3.1.1.5
   1-Acyl-sn-glycero-3-phosphoethanolamine (n-C16:0) + H2O → sn-Glycero-3-phosphoethanolamine + H+ + Hexadecanoate (n-C16:0)  (cytosol)
   Genes: Adlercreutzia_muris_DSM_29508.RAST.CDS.498
   MetaNetX MNXR3279

123. Lysophospholipase L1 (2-acylglycerophosphoethanolamine, n-C16:1) (LPLIPAL1E161), EC 3.1.1.5
   1-Acyl-sn-glycero-3-phosphoethanolamine (n-C16:1) + H2O → sn-Glycero-3-phosphoethanolamine + H+ + Hexadecenoate (n-C16:1)  (cytosol)
   Genes: Adlercreutzia_muris_DSM_29508.RAST.CDS.498
   MetaNetX MNXR94196

124. Lysophospholipase L1 (2-acylglycerophosphoethanolamine, n-C18:0) (LPLIPAL1E180), EC 3.1.1.5
   1-Acyl-sn-glycero-3-phosphoethanolamine (n-C18:0) + H2O → sn-Glycero-3-phosphoethanolamine + H+ + octadecanoate (n-C18:0)  (cytosol)
   Genes: Adlercreutzia_muris_DSM_29508.RAST.CDS.498
   MetaNetX MNXR80382

125. Lysophospholipase L1 (2-acylglycerophosphoethanolamine, n-C18:1) (LPLIPAL1E181), EC 3.1.1.5
   1-Acyl-sn-glycero-3-phosphoethanolamine (n-C18:1) + H2O → sn-Glycero-3-phosphoethanolamine + H+ + octadecenoate (n-C18:1)  (cytosol)
   Genes: Adlercreutzia_muris_DSM_29508.RAST.CDS.498
   MetaNetX MNXR80383

126. Lysophospholipase L1 (2-acylglycerophosphoglycerol, n-C12:0) (LPLIPAL1G120), EC 3.1.1.5
   1-Acyl-sn-glycero-3-phosphoglycerol (n-C12:0) + H2O → laurate + Glycerophosphoglycerol + H+  (cytosol)
   Genes: Adlercreutzia_muris_DSM_29508.RAST.CDS.498
   MetaNetX MNXR94197

127. Lysophospholipase L1 (2-acylglycerophosphoglycerol, n-C14:0) (LPLIPAL1G140), EC 3.1.1.5
   1-Acyl-sn-glycero-3-phosphoglycerol (n-C14:0) + H2O → Glycerophosphoglycerol + H+ + tetradecanoate (n-C14:0)  (cytosol)
   Genes: Adlercreutzia_muris_DSM_29508.RAST.CDS.498
   MetaNetX MNXR94198

128. Lysophospholipase L1 (2-acylglycerophosphoglycerol, n-C14:1) (LPLIPAL1G141), EC 3.1.1.5
   1-Acyl-sn-glycero-3-phosphoglycerol (n-C14:1) + H2O → Glycerophosphoglycerol + H+ + tetradecenoate (n-C14:1)  (cytosol)
   Genes: Adlercreutzia_muris_DSM_29508.RAST.CDS.498
   MetaNetX MNXR94199

129. Lysophospholipase L1 (2-acylglycerophosphoglycerol, n-C16:0) (LPLIPAL1G160), EC 3.1.1.5
   1-Acyl-sn-glycero-3-phosphoglycerol (n-C16:0) + H2O → Glycerophosphoglycerol + H+ + Hexadecanoate (n-C16:0)  (cytosol)
   Genes: Adlercreutzia_muris_DSM_29508.RAST.CDS.498
   MetaNetX MNXR94200

130. Lysophospholipase L1 (2-acylglycerophosphoglycerol, n-C16:1) (LPLIPAL1G161), EC 3.1.1.5
   1-Acyl-sn-glycero-3-phosphoglycerol (n-C16:1) + H2O → Glycerophosphoglycerol + H+ + Hexadecenoate (n-C16:1)  (cytosol)
   Genes: Adlercreutzia_muris_DSM_29508.RAST.CDS.498
   MetaNetX MNXR94201

131. Lysophospholipase L1 (2-acylglycerophosphoglycerol, n-C18:0) (LPLIPAL1G180), EC 3.1.1.5
   1-Acyl-sn-glycero-3-phosphoglycerol (n-C18:0) + H2O → Glycerophosphoglycerol + H+ + octadecanoate (n-C18:0)  (cytosol)
   Genes: Adlercreutzia_muris_DSM_29508.RAST.CDS.498
   MetaNetX MNXR94202

132. Lysophospholipase L1 (2-acylglycerophosphoglycerol, n-C18:1) (LPLIPAL1G181), EC 3.1.1.5
   1-Acyl-sn-glycero-3-phosphoglycerol (n-C18:1) + H2O → Glycerophosphoglycerol + H+ + octadecenoate (n-C18:1)  (cytosol)
   Genes: Adlercreutzia_muris_DSM_29508.RAST.CDS.498
   MetaNetX MNXR69346

133. Lysophospholipase L2 (2-acylglycerophosphotidate, n-C12:0) (LPLIPAL2A120), EC 3.1.1.5
   2-dodecanoyl-sn-glycerol 3-phosphate + H2O → laurate + Glycerol 3-phosphate + 2 H+  (cytosol)
   Genes: Adlercreutzia_muris_DSM_29508.RAST.CDS.498
   MetaNetX MNXR69347

134. Lysophospholipase L2 (2-acylglycerophosphotidate, n-C14:0) (LPLIPAL2A140), EC 3.1.1.5
   2-tetradecanoyl-sn-glycerol 3-phosphate + H2O → Glycerol 3-phosphate + 2 H+ + tetradecanoate (n-C14:0)  (cytosol)
   Genes: Adlercreutzia_muris_DSM_29508.RAST.CDS.498
   MetaNetX MNXR69348

135. Lysophospholipase L2 (2-acylglycerophosphotidate, n-C14:1) (LPLIPAL2A141), EC 3.1.1.5
   2-tetradec-7-enoyl-sn-glycerol 3-phosphate + H2O → Glycerol 3-phosphate + 2 H+ + tetradecenoate (n-C14:1)  (cytosol)
   Genes: Adlercreutzia_muris_DSM_29508.RAST.CDS.498
   MetaNetX MNXR69349

136. Lysophospholipase L2 (2-acylglycerophosphotidate, n-C16:0) (LPLIPAL2A160), EC 3.1.1.5
   2-hexadecanoyl-sn-glycerol 3-phosphate + H2O → Glycerol 3-phosphate + 2 H+ + Hexadecanoate (n-C16:0)  (cytosol)
   Genes: Adlercreutzia_muris_DSM_29508.RAST.CDS.498
   MetaNetX MNXR83224

137. Lysophospholipase L2 (2-acylglycerophosphotidate, n-C16:1) (LPLIPAL2A161), EC 3.1.1.5
   2-hexadec-9-enoyl-sn-glycerol 3-phosphate + H2O → Glycerol 3-phosphate + 2 H+ + Hexadecenoate (n-C16:1)  (cytosol)
   Genes: Adlercreutzia_muris_DSM_29508.RAST.CDS.498
   MetaNetX MNXR80385

138. Lysophospholipase L2 (2-acylglycerophosphotidate, n-C18:0) (LPLIPAL2A180), EC 3.1.1.5
   2-octadecanoyl-sn-glycerol 3-phosphate + H2O → Glycerol 3-phosphate + 2 H+ + octadecanoate (n-C18:0)  (cytosol)
   Genes: Adlercreutzia_muris_DSM_29508.RAST.CDS.498
   MetaNetX MNXR83225

139. Lysophospholipase L2 (2-acylglycerophosphotidate, n-C18:1) (LPLIPAL2A181), EC 3.1.1.5
   2-octadec-11-enoyl-sn-glycerol 3-phosphate + H2O → Glycerol 3-phosphate + 2 H+ + octadecenoate (n-C18:1)  (cytosol)
   Genes: Adlercreutzia_muris_DSM_29508.RAST.CDS.498
   MetaNetX MNXR69352

140. Lysophospholipase L2 (2-acylglycerophosphoethanolamine, n-C12:0) (LPLIPAL2E120), EC 3.1.1.5
   2-Acyl-sn-glycero-3-phosphoethanolamine (n-C12:0) + H2O → laurate + sn-Glycero-3-phosphoethanolamine + H+  (cytosol)
   Genes: Adlercreutzia_muris_DSM_29508.RAST.CDS.498
   MetaNetX MNXR94217

141. Lysophospholipase L2 (2-acylglycerophosphoethanolamine, n-C14:0) (LPLIPAL2E140), EC 3.1.1.5
   2-Acyl-sn-glycero-3-phosphoethanolamine (n-C14:0) + H2O → sn-Glycero-3-phosphoethanolamine + H+ + tetradecanoate (n-C14:0)  (cytosol)
   Genes: Adlercreutzia_muris_DSM_29508.RAST.CDS.498
   MetaNetX MNXR3312

142. Lysophospholipase L2 (2-acylglycerophosphoethanolamine, n-C14:1) (LPLIPAL2E141), EC 3.1.1.5
   2-Acyl-sn-glycero-3-phosphoethanolamine (n-C14:1) + H2O → sn-Glycero-3-phosphoethanolamine + H+ + tetradecenoate (n-C14:1)  (cytosol)
   Genes: Adlercreutzia_muris_DSM_29508.RAST.CDS.498
   MetaNetX MNXR94218

143. Lysophospholipase L2 (2-acylglycerophosphoethanolamine, n-C16:0) (LPLIPAL2E160), EC 3.1.1.5
   2-Acyl-sn-glycero-3-phosphoethanolamine (n-C16:0) + H2O → sn-Glycero-3-phosphoethanolamine + H+ + Hexadecanoate (n-C16:0)  (cytosol)
   Genes: Adlercreutzia_muris_DSM_29508.RAST.CDS.498
   MetaNetX MNXR69370

144. Lysophospholipase L2 (2-acylglycerophosphoethanolamine, n-C16:1) (LPLIPAL2E161), EC 3.1.1.5
   2-Acyl-sn-glycero-3-phosphoethanolamine (n-C16:1) + H2O → sn-Glycero-3-phosphoethanolamine + H+ + Hexadecenoate (n-C16:1)  (cytosol)
   Genes: Adlercreutzia_muris_DSM_29508.RAST.CDS.498
   MetaNetX MNXR94219

145. Lysophospholipase L2 (2-acylglycerophosphoethanolamine, n-C18:0) (LPLIPAL2E180), EC 3.1.1.5
   2-Acyl-sn-glycero-3-phosphoethanolamine (n-C18:0) + H2O → sn-Glycero-3-phosphoethanolamine + H+ + octadecanoate (n-C18:0)  (cytosol)
   Genes: Adlercreutzia_muris_DSM_29508.RAST.CDS.498
   MetaNetX MNXR69371

146. Lysophospholipase L2 (2-acylglycerophosphoethanolamine, n-C18:1) (LPLIPAL2E181), EC 3.1.1.5
   2-Acyl-sn-glycero-3-phosphoethanolamine (n-C18:1) + H2O → sn-Glycero-3-phosphoethanolamine + H+ + octadecenoate (n-C18:1)  (cytosol)
   Genes: Adlercreutzia_muris_DSM_29508.RAST.CDS.498
   MetaNetX MNXR94220

147. Lysophospholipase L2 (2-acylglycerophosphoglycerol, n-C12:0) (LPLIPAL2G120), EC 3.1.1.5
   2-Acyl-sn-glycero-3-phosphoglycerol (n-C12:0) + H2O → laurate + Glycerophosphoglycerol + H+  (cytosol)
   Genes: Adlercreutzia_muris_DSM_29508.RAST.CDS.498
   MetaNetX MNXR94221

148. Lysophospholipase L2 (2-acylglycerophosphoglycerol, n-C14:0) (LPLIPAL2G140), EC 3.1.1.5
   2-Acyl-sn-glycero-3-phosphoglycerol (n-C14:0) + H2O → Glycerophosphoglycerol + H+ + tetradecanoate (n-C14:0)  (cytosol)
   Genes: Adlercreutzia_muris_DSM_29508.RAST.CDS.498
   MetaNetX MNXR94222

149. Lysophospholipase L2 (2-acylglycerophosphoglycerol, n-C14:1) (LPLIPAL2G141), EC 3.1.1.5
   2-Acyl-sn-glycero-3-phosphoglycerol (n-C14:1) + H2O → Glycerophosphoglycerol + H+ + tetradecenoate (n-C14:1)  (cytosol)
   Genes: Adlercreutzia_muris_DSM_29508.RAST.CDS.498
   MetaNetX MNXR94223

150. Lysophospholipase L2 (2-acylglycerophosphoglycerol, n-C16:0) (LPLIPAL2G160), EC 3.1.1.5
   2-Acyl-sn-glycero-3-phosphoglycerol (n-C16:0) + H2O → Glycerophosphoglycerol + H+ + Hexadecanoate (n-C16:0)  (cytosol)
   Genes: Adlercreutzia_muris_DSM_29508.RAST.CDS.498
   MetaNetX MNXR94224

151. Lysophospholipase L2 (2-acylglycerophosphoglycerol, n-C16:1) (LPLIPAL2G161), EC 3.1.1.5
   2-Acyl-sn-glycero-3-phosphoglycerol (n-C16:1) + H2O → Glycerophosphoglycerol + H+ + Hexadecenoate (n-C16:1)  (cytosol)
   Genes: Adlercreutzia_muris_DSM_29508.RAST.CDS.498
   MetaNetX MNXR94225

152. Lysophospholipase L2 (2-acylglycerophosphoglycerol, n-C18:0) (LPLIPAL2G180), EC 3.1.1.5
   2-Acyl-sn-glycero-3-phosphoglycerol (n-C18:0) + H2O → Glycerophosphoglycerol + H+ + octadecanoate (n-C18:0)  (cytosol)
   Genes: Adlercreutzia_muris_DSM_29508.RAST.CDS.498
   MetaNetX MNXR94226

153. Lysophospholipase L2 (2-acylglycerophosphoglycerol, n-C18:1) (LPLIPAL2G181), EC 3.1.1.5
   2-Acyl-sn-glycero-3-phosphoglycerol (n-C18:1) + H2O → Glycerophosphoglycerol + H+ + octadecenoate (n-C18:1)  (cytosol)
   Genes: Adlercreutzia_muris_DSM_29508.RAST.CDS.498
   MetaNetX MNXR94227